A KEGG organism pathway
Organism: Pseudomonas mediterranea (Prokaryotes > Bacteria > other Gammaproteobacteria > Pseudomonas)
Genes are placed on KEGG's reference pathway by orthology. The organism may not use every step.

[Reactions]
- L-Aspartate => 4-Phospho-L-aspartate. ATP + L-Aspartate <=> ADP + 4-Phospho-L-aspartate (R00480, EC 2.7.2.4). Catalysed by aspartate kinase: E3Z27_21690.
- Sulfate => Adenylyl sulfate. ATP + Sulfate <=> Diphosphate + Adenylyl sulfate (R00529, EC 2.7.7.4). Catalysed by bifunctional enzyme CysN/CysC: cysN (E3Z27_04335); sulfate adenylyltransferase subunit 2: cysD (E3Z27_04325).
- Pyruvate + L-Aspartate 4-semialdehyde => (2S,4S)-4-Hydroxy-2,3,4,5-tetrahydrodipicolinate. L-Aspartate 4-semialdehyde + Pyruvate <=> (2S,4S)-4-Hydroxy-2,3,4,5-tetrahydrodipicolinate + H2O (R10147, EC 4.3.3.7). Catalysed by 4-hydroxy-tetrahydrodipicolinate synthase: E3Z27_04795, E3Z27_07040, E3Z27_11965, dapA (E3Z27_12560).
- (2S,4S)-4-Hydroxy-2,3,4,5-tetrahydrodipicolinate => 2,3,4,5-Tetrahydrodipicolinate. 2,3,4,5-Tetrahydrodipicolinate + NAD+ + H2O <=> (2S,4S)-4-Hydroxy-2,3,4,5-tetrahydrodipicolinate + NADH + H+ (R04198, EC 1.17.1.8). Catalysed by 4-hydroxy-tetrahydrodipicolinate reductase: dapB (E3Z27_03765).
- (2S,4S)-4-Hydroxy-2,3,4,5-tetrahydrodipicolinate => 2,3,4,5-Tetrahydrodipicolinate. 2,3,4,5-Tetrahydrodipicolinate + NADP+ + H2O <=> (2S,4S)-4-Hydroxy-2,3,4,5-tetrahydrodipicolinate + NADPH + H+ (R04199, EC 1.17.1.8). Catalysed by 4-hydroxy-tetrahydrodipicolinate reductase: dapB.
- Tabtoxinine-beta-lactam => N1-Acetyl-tabtoxinine-beta-lactam. Acetyl-CoA + Tabtoxinine-beta-lactam <=> CoA + N1-Acetyl-tabtoxinine-beta-lactam (R10893, EC 2.3.1.-). Catalysed by acetyltransferase: E3Z27_02940.

[Other genes on the map]
- asd (E3Z27_18900): aspartate-semialdehyde dehydrogenase [K00133; EC 1.2.1.11]

This pathway is Monobactam biosynthesis - Pseudomonas mediterranea.
KEGG pathway pmed00261
Class: Metabolism > Biosynthesis of other secondary metabolites
